Benzoate degradation - Bordetella bronchialis
KEGG pathway bbro00362
Organism: Bordetella bronchialis (Prokaryotes > Bacteria > Betaproteobacteria > Bordetella)
Projected from a reference pathway through KEGG orthologs, so not all of it need apply to this organism.
Class: Metabolism > Xenobiotics biodegradation and metabolism

## Reactions
- 2-Oxo-2,3-dihydrofuran-5-acetate => 3-Oxoadipate. 2-Oxo-2,3-dihydrofuran-5-acetate + H2O <=> 3-Oxoadipate (R02991, EC 3.1.1.24). Catalysed by 3-oxoadipate enol-lactonase: BAU06_06430, BAU06_11030, BAU06_11995; 3-oxoadipate enol-lactonase / 4-carboxymuconolactone decarboxylase: BAU06_03800.
- Cyclohexane-1-carboxylate => trans-4-Hydroxycyclohexanecarboxylate. Cyclohexane-1-carboxylate + 2 Reduced ferredoxin + Oxygen + 2 H+ <=> trans-4-Hydroxycyclohexanecarboxylate + 2 Oxidized ferredoxin + H2O (R13327, EC 1.14.15.40). Catalysed by 3-phenylpropionate/trans-cinnamate dioxygenase ferredoxin reductase component: BAU06_12315.
- 2-Hydroxymuconate <=> gamma-Oxalocrotonate (R03966, EC 5.3.2.6). Catalysed by 4-oxalocrotonate tautomerase: BAU06_04200, BAU06_08320.
- 3-Oxoadipate => 3-Oxoadipyl-CoA. Succinyl-CoA + 3-Oxoadipate <=> Succinate + 3-Oxoadipyl-CoA (R02990, EC 2.8.3.6). Catalysed by 3-oxoadipate CoA-transferase, alpha subunit: BAU06_01825, BAU06_22345; 3-oxoadipate CoA-transferase, beta subunit: BAU06_01820, BAU06_22350.
- 3-Oxoadipyl-CoA => Succinyl-CoA + Acetyl-CoA. Succinyl-CoA + Acetyl-CoA <=> CoA + 3-Oxoadipyl-CoA (R00829, EC 2.3.1.16, 2.3.1.174). Catalysed by acetyl-CoA acyltransferase: BAU06_24880; 3-oxoadipyl-CoA thiolase: BAU06_16345.
- 3,4-Dihydroxybenzoate => 3-Carboxy-cis,cis-muconate. 3,4-Dihydroxybenzoate + Oxygen <=> 3-Carboxy-cis,cis-muconate (R01631, EC 1.13.11.3). Catalysed by protocatechuate 3,4-dioxygenase, alpha subunit: BAU06_03810; protocatechuate 3,4-dioxygenase, beta subunit: BAU06_03815.
- 3-Carboxy-cis,cis-muconate => 2-Carboxy-2,5-dihydro-5-oxofuran-2-acetate. 2-Carboxy-2,5-dihydro-5-oxofuran-2-acetate <=> 3-Carboxy-cis,cis-muconate (R03307, EC 5.5.1.2). Catalysed by 3-carboxy-cis,cis-muconate cycloisomerase: BAU06_03805, BAU06_22360.
- 2-Carboxy-2,5-dihydro-5-oxofuran-2-acetate <=> 2-Oxo-2,3-dihydrofuran-5-acetate. 2-Carboxy-2,5-dihydro-5-oxofuran-2-acetate <=> 2-Oxo-2,3-dihydrofuran-5-acetate + CO2 (R03470, EC 4.1.1.44). Catalysed by 4-carboxymuconolactone decarboxylase: BAU06_06660, BAU06_13085, BAU06_17075, BAU06_18420, BAU06_25190; 3-oxoadipate enol-lactonase / 4-carboxymuconolactone decarboxylase: BAU06_03800.
- Parapyruvate => Pyruvate. Parapyruvate <=> 2 Pyruvate (R00008, EC 4.1.3.17). Catalysed by 4-hydroxy-4-methyl-2-oxoglutarate aldolase: BAU06_09800, BAU06_11895, BAU06_13020, BAU06_23320.
- Benzoyl-CoA => 2,3-Epoxy-2,3-dihydrobenzoyl-CoA. Benzoyl-CoA + NADPH + H+ + Oxygen <=> 2,3-Epoxy-2,3-dihydrobenzoyl-CoA + NADP+ + H2O (R09555, EC 1.14.13.208). Catalysed by benzoyl-CoA 2,3-epoxidase subunit A: BAU06_05185; benzoyl-CoA 2,3-epoxidase subunit B: BAU06_05180.
- 2,3-Epoxy-2,3-dihydrobenzoyl-CoA => 3,4-Didehydroadipyl-CoA semialdehyde. 2,3-Epoxy-2,3-dihydrobenzoyl-CoA + 2 H2O <=> 3,4-Didehydroadipyl-CoA semialdehyde + Formate (R09556, EC 4.1.2.44). Catalysed by benzoyl-CoA-dihydrodiol lyase: BAU06_05175.
- 3-Hydroxypimeloyl-CoA => 3-Oxopimeloyl-CoA. 3-Hydroxypimeloyl-CoA + NAD+ <=> 3-Oxopimeloyl-CoA + NADH + H+ (R05305, EC 1.1.1.35). Catalysed by 3-hydroxyacyl-CoA dehydrogenase: BAU06_24885.
- 3-Oxopimeloyl-CoA => Glutaryl-CoA. 3-Oxopimeloyl-CoA + CoA <=> Glutaryl-CoA + Acetyl-CoA (R05586, EC 2.3.1.16). Catalysed by acetyl-CoA acyltransferase: BAU06_24880.
- Glutaryl-CoA => Crotonoyl-CoA. Glutaryl-CoA + Electron-transferring flavoprotein <=> Crotonoyl-CoA + Reduced electron-transferring flavoprotein + CO2 (R02488, EC 1.3.8.6). Catalysed by glutaryl-CoA dehydrogenase: BAU06_05230.
- Crotonoyl-CoA => (S)-3-Hydroxybutanoyl-CoA. (S)-3-Hydroxybutanoyl-CoA <=> Crotonoyl-CoA + H2O (R03026, EC 4.2.1.17). Catalysed by enoyl-CoA hydratase: BAU06_23680.
- (S)-3-Hydroxybutanoyl-CoA => Acetoacetyl-CoA. (S)-3-Hydroxybutanoyl-CoA + NADP+ <=> Acetoacetyl-CoA + NADPH + H+ (R01976, EC 1.1.1.157). Catalysed by 3-hydroxybutyryl-CoA dehydrogenase: BAU06_01685.
- Acetoacetyl-CoA => Acetyl-CoA. 2 Acetyl-CoA <=> CoA + Acetoacetyl-CoA (R00238, EC 2.3.1.16, 2.3.1.9). Catalysed by acetyl-CoA C-acetyltransferase: BAU06_00520, BAU06_04175, BAU06_08325; acetyl-CoA acyltransferase: BAU06_24880.
- Benzoate => Benzoyl-CoA. ATP + Benzoate + CoA <=> AMP + Diphosphate + Benzoyl-CoA (R01422, EC 6.2.1.25). Catalysed by benzoate-CoA ligase: BAU06_05165.
- 2,3-Dihydroxybenzoate => Catechol. 2,3-Dihydroxybenzoate <=> Catechol + CO2 (R00821, EC 4.1.1.46). Catalysed by 2,3-dihydroxybenzoate decarboxylase: BAU06_12280.
- 2-Pyrone-4,6-dicarboxylate => (1E)-4-Oxobut-1-ene-1,2,4-tricarboxylate. 2-Pyrone-4,6-dicarboxylate + H2O <=> (1E)-4-Oxobut-1-ene-1,2,4-tricarboxylate (R04277, EC 3.1.1.57). Catalysed by 2-pyrone-4,6-dicarboxylate lactonase: BAU06_03665, BAU06_04480, BAU06_06650, BAU06_13430.
- (1E)-4-Oxobut-1-ene-1,2,4-tricarboxylate => 4-Carboxy-4-hydroxy-2-oxoadipate. 4-Carboxy-4-hydroxy-2-oxoadipate <=> (1E)-4-Oxobut-1-ene-1,2,4-tricarboxylate + H2O (R04478, EC 4.2.1.83). Catalysed by 4-oxalmesaconate hydratase: BAU06_12620.
- 4-Carboxy-4-hydroxy-2-oxoadipate <=> Oxaloacetate + Pyruvate (R00350, EC 4.1.3.17). Catalysed by 4-hydroxy-4-methyl-2-oxoglutarate aldolase: BAU06_09800, BAU06_11895, BAU06_13020, BAU06_23320.
- (1E)-4-Oxobut-1-ene-1,2,4-tricarboxylate <=> (1E,3E)-4-Hydroxybuta-1,3-diene-1,2,4-tricarboxylate (R07839, EC 5.3.2.8). Catalysed by 4-oxalomesaconate tautomerase: BAU06_12660.
